Protein glycosylation in Asanoa hainanensis

Class: Protein modification. Proteins placed by automatic annotation (unreviewed entries).

Other members. Genes: SAMN05421812_103691 (A0A239KQJ2), SAMN05421812_110274 (A0A239NU57)
